Organism: Silvanigrella aquatica MWH-Nonnen-W8red, genome GCF_001907975.1 (Bdellovibrionota); 11 of 11 orthologous groups of one pathway present.

- MurA, UDP-N-acetylglucosamine enolpyruvyl transferase (COG0766; EC 2.5.1.7): AXG55_RS01895 (WP_148696456.1, 448 aa)
- MurB, UDP-N-acetylmuramate dehydrogenase (COG0812; 1.3.1.98): AXG55_RS04210 (WP_148696883.1, 575 aa)
- MurC, UDP-N-acetylmuramate-alanine ligase (COG0773; EC 6.3.2.8): AXG55_RS00320 (WP_148696162.1, 469 aa), AXG55_RS03665 (WP_233231354.1, 829 aa)
- MurD, UDP-N-acetylmuramoylalanine-D-glutamate ligase (COG0771; EC 6.3.2.9): AXG55_RS00330 (WP_148696164.1, 529 aa)
- MurE, UDP-N-acetylmuramyl tripeptide synthase (COG0769; EC 6.3.2.13): AXG55_RS00340 (WP_148696166.1, 560 aa)
- MurF, UDP-N-acetylmuramyl pentapeptide synthase (COG0770; EC 6.3.2.10): AXG55_RS10705 (WP_148698114.1, 513 aa)
- Rfe, UDP-N-acetylmuramyl pentapeptide phosphotransferase/UDP-N-acetylglucosamine-1-phosphate transferase (COG0472; EC 2.7.8.13): AXG55_RS00335 (WP_148696165.1, 371 aa)
- MurG, UDP-N-acetylglucosamine:LPS N-acetylglucosamine transferase (COG0707; EC 2.4.1.227): AXG55_RS08375 (WP_148697672.1, 668 aa), AXG55_RS12905 (WP_148698515.1, 380 aa)
- MurI, Glutamate racemase (COG0796; EC 5.1.1.3): AXG55_RS09925 (WP_148697967.1, 295 aa)
- DdlA, D-alanine-D-alanine ligase (COG1181; EC 6.3.2.4): AXG55_RS06090 (WP_148697241.1, 352 aa), AXG55_RS07400 (WP_148697488.1, 401 aa)
- Alr, Alanine racemase (COG0787; EC 5.1.1.1): AXG55_RS03895 (WP_148696822.1, 404 aa)

Pathway or system: Mureine biosynthesis.
